D-alanine biosynthesis in Trichloromonas acetexigens

Class: Amino-acid biosynthesis. Proteins placed by automatic annotation (unreviewed entries).

Sub-pathway: D-alanine from L-alanine
Step 1 of 1: alanine racemase (EC 5.1.1.1). Genes: alr (FL622_12860, A0A550J9J8)
  L-alanine = D-alanine [RHEA:20249]
